Rrbp1
Organism: Rattus norvegicus (translated from human by orthology)
Evidence: text mining, prediction, high-throughput screens or automatic expansion of pathway diagrams; not curated as such by hand
Identifier: F1M853

Text-mined or predicted regulation:
A6JJR8 acts on Rrbp1 [NetworKIN; PMID 17570479]
Cdk2 acts on Rrbp1 [NetworKIN; PMID 17570479]
Egf acts on Rrbp1 [BEL-Large-Corpus; PMID 17081983]
Gsk3b acts on Rrbp1 [NetworKIN; PMID 17570479]
Transcription factors without a cited paper, each regulates transcription of Rrbp1: A0A8I5ZMQ8, Hnf4a [PAZAR, ReMap, DoRothEA confidence B]; A6HTZ6, A6IHA5, A6K4S7, Arid3a, Ascl1, Cux1, Foxp2, Hbp1, Hhex, Hnf4g, Hsf1, Irf3, Kdm5b, Mbd1, Mynn, Nr2f1, Sox13, Tcf3, Zhx2 [ReMap, DoRothEA confidence D]; A6IHU9, E2f4, Egr1, Ets1, Fos, Gata2, Gata3, Mitf [PAZAR, DoRothEA confidence D]; A6IXY6, A6K7B1, Cebpb, Sp1, Taf1 [ENCODE-proximal]; Cebpd [HOCOMOCO, JASPAR, ReMap, DoRothEA confidence C]; Esr1, Spi1 [JASPAR, PAZAR, DoRothEA confidence C]; Foxa1 [ENCODE-proximal, PAZAR, DoRothEA confidence D]; Tfap2c [HOCOMOCO, PAZAR, DoRothEA confidence C]